Heme biosynthesis in Edaphobacter flagellatus HZ411

Genome GCF_025264665.1 (Acidobacteriota); 11 of 14 orthologous groups present.

- GlnS, Glutamyl-tRNA synthetase (COG0008; EC 6.1.1.17): KFE13_RS11535 (WP_260703274.1, 273 aa), KFE13_RS18045 (WP_260704983.1, 502 aa)
  tRNA(Glu) + L-glutamate + ATP = L-glutamyl-tRNA(Glu) + AMP + diphosphate
- HemA, Glutamyl-tRNA reductase (COG0373; EC 1.2.1.70): KFE13_RS00385 (WP_260705155.1, 433 aa)
  (S)-4-amino-5-oxopentanoate + tRNA(Glu) + NADP(+) = L-glutamyl-tRNA(Glu) + NADPH + H(+)
- HemL, Glutamate-1-semialdehyde aminotransferase (COG0001; EC 5.4.3.8): KFE13_RS02130 (WP_260705476.1, 2697 aa), KFE13_RS08535 (WP_260706743.1, 454 aa), KFE13_RS08575 (WP_260706750.1, 445 aa), KFE13_RS11760 (WP_260703317.1, 431 aa)
  (S)-4-amino-5-oxopentanoate = 5-aminolevulinate
- HemB, Delta-aminolevulinic acid dehydratase (porphobilinogen synthase) (COG0113; EC 4.2.1.24): KFE13_RS10280 (WP_260703024.1, 329 aa)
  2 5-aminolevulinate = porphobilinogen + 2 H2O + H(+)
- HemC, Porphobilinogen deaminase (COG0181; EC 2.5.1.61): KFE13_RS00395 (WP_260705157.1, 319 aa)
  4 porphobilinogen + H2O = hydroxymethylbilane + 4 NH4(+)
- HemD, Uroporphyrinogen-III synthase (COG1587; EC 4.2.1.75): KFE13_RS00405 (WP_260705159.1, 253 aa), KFE13_RS14310 (WP_260703780.1, 535 aa)
  hydroxymethylbilane = uroporphyrinogen III + H2O
- HemE, Uroporphyrinogen-III decarboxylase (COG0407; EC 4.1.1.37): KFE13_RS12685 (WP_260706953.1, 355 aa)
  uroporphyrinogen III + 4 H(+) = coproporphyrinogen III + 4 CO2
- HemN, Coproporphyrinogen III oxidase, SAM-dependent (COG0635; EC 1.3.98.3): KFE13_RS00985 (WP_260707008.1, 405 aa)
  coproporphyrinogen III + 2 S-adenosyl-L-methionine = protoporphyrinogen IX + 2 5'-deoxyadenosine + 2 L-methionine + 2 CO2
- HemY, Protoporphyrinogen IX oxidase (COG1232; EC 1.3.3.4): KFE13_RS10945 (WP_260703160.1, 553 aa), KFE13_RS12675 (WP_260703478.1, 471 aa)
  protoporphyrinogen IX + 3 O2 = protoporphyrin IX + 3 H2O2
- HemH, Protoheme ferro-lyase (ferrochelatase) (COG0276; EC 4.99.1.1): KFE13_RS12680 (WP_260703479.1, 337 aa)
- CysG2, Siroheme synthase (precorrin-2 oxidase/ferrochelatase domain) (COG1648; EC 1.3.1.76): KFE13_RS18230 (WP_260705016.1, 213 aa)
  precorrin-2 + NAD(+) = sirohydrochlorin + NADH + 2 H(+)
Not found in this genome: HemF (COG0408), FldA (COG0716), HemJ (COG1981)
